One subsystem of 2692236.3 (emmamglass/ProbioticsAndWomensHealth), a genome-scale metabolic model of Thalassovita mangrovi: 11 reactions and 13 genes.
The model file names no subsystems; reactions are grouped by the subsystem or pathway that their identifiers have in BiGG, VMH, KEGG or MetaCyc, so a group may be only a fragment of its pathway.
Identifiers like neo:CYG48_14375 are KEGG genes, often of other species, which seem to stand in for this genome's matching genes.

- 4-Chlorocatechol + O2 → 5-Chloro-2-hydroxymuconic semialdehyde + H+ in the cytosol. rxn03706 (EC 1.13.11.2), encoded by neo:CYG48_14375 or nno:NONO_c44050 or tgl:HFZ77_15850.
- Chloroacetic acid + H2O ⇌ H+ + Cl- + Glycolate in the cytosol. Chloroacetic acid halidohydrolase (EC 3.8.1.2, 3.8.1.3), encoded by paed:G5B38_04125 or tgl:HFZ77_08060 or sulz:C1J03_13380 or amq:AMETH_0379 or mhey:H2LOC_016615 or tgl:HFZ77_09475.
- 2,4,5-Trichloro-2,5-cyclohexadiene-1-ol + H2O ⇌ 2,5-Dichloro-2,5-cyclohexadiene-1,4-diol + H+ + Cl- in the cytosol. LINB2-RXN (EC 3.8.1.5), encoded by pko:PKOR_02355 or mrm:A7982_13493.
- 1,3,4,6-Tetrachloro-1,4-cyclohexadiene + H2O ⇌ H+ + Cl- + 2,4,5-Trichloro-2,5-cyclohexadiene-1-ol in the cytosol. 1,3,4,6-Tetrachloro-1,4-cyclohexadiene chlorohydrolase (EC 3.8.1.5), encoded by pko:PKOR_02355 or mrm:A7982_13493.
- beta-BHC + H2O ⇌ beta-2,3,4,5,6-Pentachlorocyclohexanol + H+ + Cl- in the cytosol. beta-hexachlorocyclohexane halidohydrolase (EC 3.8.1.5), encoded by pko:PKOR_02355 or mrm:A7982_13493.
- H2O + beta-2,3,4,5,6-Pentachlorocyclohexanol ⇌ beta-2,3,5,6-Tetrachloro-1,4-cyclohexanediol + H+ + Cl- in the cytosol. beta-2,3,4,5,6-Pentachlorocyclohexanol halidohydrolase (EC 3.8.1.5), encoded by pko:PKOR_02355 or mrm:A7982_13493.
- trans-4-Carboxymethylenebut-2-en-4-olide + H2O ⇌ Maleylacetate + H+ in the cytosol. 4-carboxymethylenebut-2-en-4-olide lactonohydrolase (EC 3.1.1.45), encoded by bop:AXW83_24190 or rta:Rta_03090.
- 4-Carboxymethylenebut-2-en-4-olide + H2O ⇌ H+ + Maleylacetate in the cytosol. 4-Carboxymethylenebut-2-en-4-olide lactonohydrolase (EC 3.1.1.45), encoded by bop:AXW83_24190 or rta:Rta_03090.
- 2,5-Dichloro-carboxymethylenebut-2-en-4-olide + H2O → 2,5-Dichloro-4-oxohex-2-enedioate + H+ in the cytosol. 4-carboxymethylenebut-2-en-4-olide lactonohydrolase (EC 3.1.1.45), encoded by bop:AXW83_24190 or rta:Rta_03090.
- 2,3,5-Trichlorodienelactone + H2O → 2,3,5-Trichloromaleylacetate + H+ in the cytosol. 2,3,5-trichlorodienelactone lactonohydrolase (EC 3.1.1.45), encoded by bop:AXW83_24190 or rta:Rta_03090.
- Protoanemonin + H2O ⇌ cis-Acetylacrylate + H+ in the cytosol. Protoanemonin lactonohydrolase (EC 3.1.1.45), encoded by bop:AXW83_24190 or rta:Rta_03090.

Subsystem: Chlorocyclohexane and chlorobenzene degradation